Cyanoamino acid metabolism - Pseudomonas stagnisoli
KEGG pathway pstp00460
Organism: Pseudomonas stagnisoli (Prokaryotes > Bacteria > other Gammaproteobacteria > Pseudomonas)
The steps and any description are KEGG's general ones. This genome's genes are matched to them by orthology.
Only part of this genome's gene assignments is listed here.
Class: Metabolism > Metabolism of other amino acids

Reactions
* Formamide => Ammonia. Formamide + H2O <=> Formate + Ammonia (R00524, EC 3.5.1.49). Catalysed by formamidase: fmdA (ACOAPY_04565).
